Pathway: Histidine metabolism - Moorella thermoacetica ATCC 39073
KEGG pathway mta00340
Organism: Moorella thermoacetica ATCC 39073 (Prokaryotes > Bacteria > Clostridia > Neomoorella)
Derived from the reference map by orthology, which does not show that the pathway is active here.
Class: Metabolism > Amino acid metabolism

[Histidine biosynthesis, PRPP => histidine (module M00026, complete in this genome)]
(1) 5-Phospho-alpha-D-ribose 1-diphosphate <=> 1-(5-Phospho-D-ribosyl)-ATP. 1-(5-Phospho-D-ribosyl)-ATP + Diphosphate <=> ATP + 5-Phospho-alpha-D-ribose 1-diphosphate (R01071, EC 2.4.2.17). Catalysed by ATP phosphoribosyltransferase: Moth_2036; ATP phosphoribosyltransferase regulatory subunit: Moth_2037.
(2) 1-(5-Phospho-D-ribosyl)-ATP => Phosphoribosyl-AMP. 1-(5-Phospho-D-ribosyl)-ATP + H2O <=> Phosphoribosyl-AMP + Diphosphate (R04035, EC 3.6.1.31). Catalysed by phosphoribosyl-AMP cyclohydrolase / phosphoribosyl-ATP pyrophosphohydrolase: Moth_2030.
(3) Phosphoribosyl-AMP => 5-(5-Phospho-D-ribosylaminoformimino)-1-(5-phosphoribosyl)-imidazole-4-carboxamide. Phosphoribosyl-AMP + H2O <=> 5-(5-Phospho-D-ribosylaminoformimino)-1-(5-phosphoribosyl)-imidazole-4-carboxamide (R04037, EC 3.5.4.19). Catalysed by phosphoribosyl-AMP cyclohydrolase / phosphoribosyl-ATP pyrophosphohydrolase: Moth_2030.
(4) 5-(5-Phospho-D-ribosylaminoformimino)-1-(5-phosphoribosyl)-imidazole-4-carboxamide <=> N-(5'-Phospho-D-1'-ribulosylformimino)-5-amino-1-(5''-phospho-D-ribosyl)-4-imidazolecarboxamide (R04640, EC 5.3.1.16). Catalysed by phosphoribosylformimino-5-aminoimidazole carboxamide ribotide isomerase: Moth_2032.
(5) N-(5'-Phospho-D-1'-ribulosylformimino)-5-amino-1-(5''-phospho-D-ribosyl)-4-imidazolecarboxamide => D-erythro-1-(Imidazol-4-yl)glycerol 3-phosphate. N-(5'-Phospho-D-1'-ribulosylformimino)-5-amino-1-(5''-phospho-D-ribosyl)-4-imidazolecarboxamide + L-Glutamine <=> D-erythro-1-(Imidazol-4-yl)glycerol 3-phosphate + 1-(5'-Phosphoribosyl)-5-amino-4-imidazolecarboxamide + L-Glutamate (R04558, EC 4.3.2.10). Catalysed by imidazole glycerol-phosphate synthase subunit HisF: Moth_2031; imidazole glycerol-phosphate synthase subunit HisH: Moth_2033.
(6) D-erythro-1-(Imidazol-4-yl)glycerol 3-phosphate => 3-(Imidazol-4-yl)-2-oxopropyl phosphate. D-erythro-1-(Imidazol-4-yl)glycerol 3-phosphate <=> 3-(Imidazol-4-yl)-2-oxopropyl phosphate + H2O (R03457, EC 4.2.1.19). Catalysed by imidazoleglycerol-phosphate dehydratase: Moth_2034.
(7) 3-(Imidazol-4-yl)-2-oxopropyl phosphate <=> L-Histidinol phosphate. L-Histidinol phosphate + 2-Oxoglutarate <=> 3-(Imidazol-4-yl)-2-oxopropyl phosphate + L-Glutamate (R03243, EC 2.6.1.9). Catalysed by histidinol-phosphate aminotransferase: Moth_0515.
(8) L-Histidinol phosphate => L-Histidinol. L-Histidinol phosphate + H2O <=> L-Histidinol + Orthophosphate (R03013, EC 3.1.3.15). Catalysed by histidinol-phosphatase (PHP family): Moth_0817.
(9) L-Histidinol => L-Histidinal. L-Histidinol + NAD+ <=> L-Histidinal + NADH + H+ (R03012, EC 1.1.1.23). Catalysed by histidinol dehydrogenase: Moth_2035.
(10) L-Histidinal => L-Histidine. L-Histidinal + H2O + NAD+ <=> L-Histidine + NADH + H+ (R01163, EC 1.1.1.23). Catalysed by histidinol dehydrogenase: Moth_2035.

[Modules complete in this genome]
Histidine biosynthesis, PRPP => histidine (M00026)
